Pyrroloquinoline quinone biosynthesis in Lysobacter enzymogenes

Class: Cofactor biosynthesis. Proteins placed by automatic annotation (unreviewed entries).

Member: pyrroloquinoline-quinone synthase (EC 1.3.3.11). Genes: pqqC (GLE_3757, A0A0S2DL95)
  6-(2-amino-2-carboxyethyl)-7,8-dioxo-1,2,3,4,7,8-hexahydroquinoline-2,4-dicarboxylate + 3 O2 = pyrroloquinoline quinone + 2 H2O2 + 2 H2O + H(+) [RHEA:10692]
Member: PqqA peptide cyclase (EC 1.21.98.4). Genes: pqqE (GLE_3759, A0A0S2DLB4)
  [PQQ precursor protein] + S-adenosyl-L-methionine = E-Y cross-linked-[PQQ precursor protein] + 5'-deoxyadenosine + L-methionine + H(+) [RHEA:56836]
Other members. Genes: pqqD (GLE_3758, A0A0S2DKM3), pqqB (GLE_3756, A0A0S2DKN6)
